Pathway: Tyrosine metabolism - Campylobacter vulpis
KEGG pathway cvu00350
Organism: Campylobacter vulpis (Prokaryotes > Bacteria > Campylobacterota > Campylobacter)
Genes are placed on KEGG's reference pathway by orthology. The organism may not use every step.
Only part of this genome's gene assignments is listed here.
Class: Metabolism > Amino acid metabolism

## Reactions
  L-Tyrosine <=> 3-(4-Hydroxyphenyl)pyruvate. L-Tyrosine + 2-Oxoglutarate <=> 3-(4-Hydroxyphenyl)pyruvate + L-Glutamate (R00734, EC 2.6.1.1, 2.6.1.9). Catalysed by aspartate aminotransferase: aspB (CVULP_1028); histidinol-phosphate aminotransferase: hisC (CVULP_0532).
